Organism: Oryza sativa ssp. japonica
Source: MapMan bin assignment (PLAZA 5.0)

Genes assigned to this bin (5):
LOC4337733, LOC107276652, LOC4327097, LOC4326996, LOC4325163

MapMan bin: Coenzyme metabolism > S-adenosyl methionine (SAM) cycle > S-adenosyl methionine synthetase
Identifier: 7.3.1
Parent bin: Coenzyme metabolism > S-adenosyl methionine (SAM) cycle
